Peptidoglycan recycling in Sulfurimonas sediminis

Class: Cell wall biogenesis. Proteins placed by automatic annotation (unreviewed entries).

Member: anhydro-N-acetylmuramic acid kinase (EC 2.7.1.170). Genes: anmK (FJR45_11440, A0A7M1B454)
  1,6-anhydro-N-acetyl-beta-muramate + ATP + H2O = N-acetyl-D-muramate 6-phosphate + ADP + H(+) [RHEA:24952]
